Pathway: Lysine biosynthesis - Sphingomonas nostoxanthinifaciens
KEGG pathway snos00300
Organism: Sphingomonas nostoxanthinifaciens (Prokaryotes > Bacteria > Alphaproteobacteria > Sphingomonas)
Genes are placed on KEGG's reference pathway by orthology. The organism may not use every step.
Only part of this genome's gene assignments is listed here.
Class: Metabolism > Amino acid metabolism

Lysine biosynthesis, succinyl-DAP pathway, aspartate => lysine (module M00016, complete in this genome):
1) L-Aspartate => 4-Phospho-L-aspartate. Reaction R00480.
2) 4-Phospho-L-aspartate => L-Aspartate 4-semialdehyde. Reaction R02291.
3) L-Aspartate 4-semialdehyde => (2S,4S)-4-Hydroxy-2,3,4,5-tetrahydrodipicolinate. Reaction R10147.
4) (2S,4S)-4-Hydroxy-2,3,4,5-tetrahydrodipicolinate => 2,3,4,5-Tetrahydrodipicolinate. 2,3,4,5-Tetrahydrodipicolinate + NAD+ + H2O <=> (2S,4S)-4-Hydroxy-2,3,4,5-tetrahydrodipicolinate + NADH + H+ (R04198, EC 1.17.1.8). Catalysed by 4-hydroxy-tetrahydrodipicolinate reductase: dapB (K8P63_03000). Alternatively: 2,3,4,5-Tetrahydrodipicolinate + NADP+ + H2O <=> (2S,4S)-4-Hydroxy-2,3,4,5-tetrahydrodipicolinate + NADPH + H+ (R04199, EC 1.17.1.8). Catalysed by 4-hydroxy-tetrahydrodipicolinate reductase: dapB.
5) 2,3,4,5-Tetrahydrodipicolinate => N-Succinyl-2-L-amino-6-oxoheptanedioate. Succinyl-CoA + 2,3,4,5-Tetrahydrodipicolinate + H2O <=> CoA + N-Succinyl-2-L-amino-6-oxoheptanedioate (R04365, EC 2.3.1.117). Catalysed by 2,3,4,5-tetrahydropyridine-2,6-dicarboxylate N-succinyltransferase: dapD (K8P63_14525).
6) N-Succinyl-2-L-amino-6-oxoheptanedioate <=> N-Succinyl-LL-2,6-diaminoheptanedioate. N-Succinyl-LL-2,6-diaminoheptanedioate + 2-Oxoglutarate <=> N-Succinyl-2-L-amino-6-oxoheptanedioate + L-Glutamate (R04475, EC 2.6.1.17). Catalysed by acetylornithine/N-succinyldiaminopimelate aminotransferase: K8P63_10845.
7) N-Succinyl-LL-2,6-diaminoheptanedioate => LL-2,6-Diaminoheptanedioate. N-Succinyl-LL-2,6-diaminoheptanedioate + H2O <=> Succinate + LL-2,6-Diaminoheptanedioate (R02734, EC 3.5.1.18). Catalysed by succinyl-diaminopimelate desuccinylase: dapE (K8P63_18155).
8) LL-2,6-Diaminoheptanedioate <=> meso-2,6-Diaminoheptanedioate (R02735, EC 5.1.1.7). Catalysed by diaminopimelate epimerase: dapF (K8P63_01010).
9) meso-2,6-Diaminoheptanedioate => L-Lysine. meso-2,6-Diaminoheptanedioate <=> L-Lysine + CO2 (R00451, EC 4.1.1.20). Catalysed by diaminopimelate decarboxylase: lysA (K8P63_14490).

Further reactions:
* meso-2,6-Diaminoheptanedioate => UDP-N-acetylmuramoyl-L-alanyl-gamma-D-glutamyl-meso-2,6-diaminopimelate. ATP + UDP-N-acetylmuramoyl-L-alanyl-D-glutamate + meso-2,6-Diaminoheptanedioate <=> ADP + Orthophosphate + UDP-N-acetylmuramoyl-L-alanyl-gamma-D-glutamyl-meso-2,6-diaminopimelate (R02788, EC 6.3.2.13). Catalysed by UDP-N-acetylmuramoyl-L-alanyl-D-glutamate--2,6-diaminopimelate ligase: K8P63_01605.

Modules complete in this genome:
* Lysine biosynthesis, succinyl-DAP pathway, aspartate => lysine (M00016)
